# Solute transport > primary active transport > P-type ATPase superfamily > P4 family > phospholipid flippase complex > P4-type ATPase component ALA

Organism: Anthoceros agrestis
Source: MapMan bin assignment (PLAZA 5.0)

Genes assigned to this bin (5):
- AagrBONN_evm.TU.Sc2ySwM_117.621
- AagrBONN_evm.TU.Sc2ySwM_117.3849
- AagrBONN_evm.TU.Sc2ySwM_344.1337
- AagrBONN_evm.TU.Sc2ySwM_344.1842
- AagrBONN_evm.TU.Sc2ySwM_368.2295

Identifier: 24.1.2.4.1.1
Parent bin: Solute transport > primary active transport > P-type ATPase superfamily > P4 family > phospholipid flippase complex
